Arginine and proline metabolism in unclassified Lachnoclostridium (metagenomic species pangenome msp_0780)
Subsystem of Gut microbiome atlas model msp_0780, a genome-scale metabolic model of unclassified Lachnoclostridium (metagenomic species pangenome msp_0780). It holds 18 reactions.
The model file names no subsystems; reactions are grouped by the subsystem or pathway that their identifiers have in BiGG, VMH, KEGG or MetaCyc, so a group may be only a fragment of its pathway.

1. L-Arginine carboxy-lyase, EC 4.1.1.19
   L-Arginine + H+ -> CO2 + Agmatine  (cytosol)

2. N2-Acetyl-L-ornithine amidohydrolase, EC 3.5.1.14, 3.5.1.16
   H2O + N-Acetylornithine -> Acetate + Ornithine  (cytosol)

3. L-Ornithine carboxy-lyase, EC 4.1.1.17
   Ornithine + H+ -> CO2 + Putrescine  (cytosol)

4. putrescine:2-oxoglutarate aminotransferase, EC 2.6.1.29, 2.6.1.82
   2-Oxoglutarate + Putrescine <-> L-Glutamate + 4-Aminobutanal  (cytosol)

5. ATP:L-glutamate 5-phosphotransferase, EC 2.7.2.11
   ATP + L-Glutamate + H+ <-> ADP + L-Glutamyl 5-phosphate  (cytosol)

6. L-Glutamate-5-semialdehyde:NADP+ 5-oxidoreductase (phosphorylationg), EC 1.2.1.41
   NADP + Phosphate + L-Glutamate5-semialdehyde <-> NADPH + L-Glutamyl 5-phosphate  (cytosol)

7. Acetyl-CoA:L-glutamate N-acetyltransferase, EC 2.3.1.1
   Acetyl-CoA + L-Glutamate -> CoA + H+ + N-Acetyl-L-glutamate  (cytosol)

8. N2-Acetyl-L-ornithine:L-glutamate N-acetyltransferase, EC 2.3.1.35
   L-Glutamate + N-Acetylornithine <-> Ornithine + N-Acetyl-L-glutamate  (cytosol)

9. Carbamoyl-phosphate:L-ornithine carbamoyltransferase, EC 2.1.3.3
   Ornithine + Carbamoylphosphate -> Phosphate + 2 H+ + Citrulline  (cytosol)

10. ATP:N-acetyl-L-glutamate 5-phosphotransferase, EC 2.7.2.8
   ATP + H+ + N-Acetyl-L-glutamate <-> ADP + n-acetylglutamyl-phosphate  (cytosol)

11. N-Acetyl-L-glutamate-5-semialdehyde:NADP+ 5-oxidoreductase, EC 1.2.1.38
   NADP + Phosphate + 2-Acetamido-5-oxopentanoate <-> NADPH + n-acetylglutamyl-phosphate  (cytosol)

12. N2-Acetyl-L-ornithine:2-oxoglutarate aminotransferase, EC 2.6.1.11
   2-Oxoglutarate + N-Acetylornithine <-> L-Glutamate + 2-Acetamido-5-oxopentanoate  (cytosol)

13. 4-aminobutanal:NAD+ 1-oxidoreductase, EC 1.2.1.19, 1.2.1.3
   H2O + NAD + 4-Aminobutanal -> NADH + 2 H+ + GABA  (cytosol)

14. L-Proline:NAD+ 5-oxidoreductase, EC 1.5.1.2
   NAD + L-Proline <-> NADH + H+ + 1-Pyrroline-5-carboxylate  (cytosol)

15. L-Proline:NADP+ 5-oxidoreductase, EC 1.5.1.2
   NADP + L-Proline <-> NADPH + H+ + 1-Pyrroline-5-carboxylate  (cytosol)

16. trans-4-Hydroxy-L-proline:NAD+ 5-oxidoreductase, EC 1.5.1.2, 1.5.1.12
   NAD + trans-4-Hydroxy-L-proline <-> NADH + H+ + 3-Hydroxy-L-1-pyrroline-5-carboxylate  (cytosol)

17. trans-4-Hydroxy-L-proline:NADP+ 5-oxidoreductase, EC 1.5.1.2, 1.5.1.12
   NADP + trans-4-Hydroxy-L-proline <-> NADPH + H+ + 3-Hydroxy-L-1-pyrroline-5-carboxylate  (cytosol)

18. D-Aspartate:2-oxoglutarate aminotransferase, EC 2.6.1.21
   D-Aspartate + 4-Hydroxy-2-oxoglutarate <-> Oxaloacetate + 4-Hydroxy-L-glutamate  (cytosol)